A KEGG organism pathway
Organism: Arachidicoccus ginsenosidimutans (Prokaryotes > Bacteria > Bacteroidota > Arachidicoccus)
Projected from a reference pathway through KEGG orthologs, so not all of it need apply to this organism.
Only part of this genome's gene assignments is listed here.

[Genes]
A9P82_04320: beta-galactosidase [K01190; EC 3.2.1.23]
A9P82_07125: glycoside hydrolase family 2 [K01190; EC 3.2.1.23]
A9P82_10160: hypothetical protein [K01190; EC 3.2.1.23]
A9P82_14820: glycoside hydrolase [K01190; EC 3.2.1.23]
A9P82_07945: hypothetical protein [K01201; EC 3.2.1.45]
A9P82_06995: alpha-L-fucosidase [K01206; EC 3.2.1.51]
A9P82_11710: hypothetical protein [K01206; EC 3.2.1.51]
A9P82_12755: carbohydrate-binding protein [K01206; EC 3.2.1.51]
A9P82_14805: alpha-L-fucosidase [K01206; EC 3.2.1.51]
A9P82_03535: glycosylasparaginase [K01444; EC 3.5.1.26]
A9P82_11715: hypothetical protein [K12373; EC 3.2.1.52]
A9P82_13080: beta-N-acetylhexosaminidase [K12373; EC 3.2.1.52]
A9P82_02805: glycoside hydrolase [K15923; EC 3.2.1.51]
A9P82_04325: hypothetical protein [K15923; EC 3.2.1.51]
A9P82_11705: hypothetical protein [K15923; EC 3.2.1.51]
A9P82_12195: hypothetical protein [K15923; EC 3.2.1.51]

This pathway is Other glycan degradation - Arachidicoccus ginsenosidimutans.
KEGG pathway arb00511
Class: Metabolism > Glycan biosynthesis and metabolism
